Glutathione metabolism in Desulfopila aestuarii DSM 18488

Class: Sulfur metabolism. Proteins placed by automatic annotation (unreviewed entries).

Member: glutathione gamma-glutamate hydrolase (EC 3.4.19.13); gamma-glutamyltransferase (EC 2.3.2.2). Genes: SAMN02745220_03386 (A0A1M7YCK7)
  glutathione + H2O = L-cysteinylglycine + L-glutamate [RHEA:28807]
  an N-terminal (5-L-glutamyl)-[peptide] + an alpha-amino acid = 5-L-glutamyl amino acid + an N-terminal L-alpha-aminoacyl-[peptide] [RHEA:23904]
  an S-substituted glutathione + H2O = an S-substituted L-cysteinylglycine + L-glutamate [RHEA:59468]
